Organism: Dioscorea dumetorum
Source: MapMan bin assignment (PLAZA 5.0)

Genes assigned to this bin (2):
- DDU501G0067
- DDU570G0007

MapMan bin: Cellular respiration > oxidative phosphorylation > NADH dehydrogenase complex > non-core modules > beta subcomplex > component NDUFB11
Identifier: 2.4.1.4.2.9
Parent bin: Cellular respiration > oxidative phosphorylation > NADH dehydrogenase complex > non-core modules > beta subcomplex
